Isomerases: intramolecular oxidoreductases (EC 5.3) in the metabolic network rhea_BACAN of Bacillus anthracis

- isopentenyl-diphosphate Delta-isomerase: dimethylallyl diphosphate <=> isopentenyl diphosphate [generic compartment 1]. Genes: BAS1409. EC 5.3.3.2
- phosphoribosylanthranilate isomerase: 1-(2-carboxyphenylamino)-1-deoxy-D-ribulose 5-phosphate <=> N-(5-phospho-beta-D-ribosyl)anthranilate [generic compartment 1]. Genes: BAS1160. EC 5.3.1.24
- 1-(5-phosphoribosyl)-5-[(5-phosphoribosylamino)methylideneamino]imidazole-4-carboxamide isomerase: 1-(5-phospho-beta-D-ribosyl)-5-[(5-phospho-beta-D-ribosylamino)methylideneamino]imidazole-4-carboxamide <=> 5-[(5-phospho-1-deoxy-D-ribulos-1-ylimino)methylamino]-1-(5-phospho-beta-D-ribosyl)imidazole-4-carboxamide [generic compartment 1]. Genes: BAS1320. EC 5.3.1.16
- S-methyl-5-thioribose-1-phosphate isomerase: 5-deoxy-alpha-D-ribose 1-phosphate <=> 5-deoxy-D-ribulose 1-phosphate [generic compartment 1]. Genes: BAS0332. EC 5.3.1.23
- S-methyl-5-thioribose-1-phosphate isomerase: 5-(methylsulfanyl)-alpha-D-ribose 1-phosphate <=> 5-(methylsulfanyl)-D-ribulose 1-phosphate [generic compartment 1]. Genes: BAS3942. EC 5.3.1.23
- glucose-6-phosphate isomerase: alpha-D-glucose 6-phosphate <=> beta-D-fructose 6-phosphate [generic compartment 1]. Genes: BAS4767. EC 5.3.1.9
- ribose-5-phosphate isomerase: aldehydo-D-ribose 5-phosphate <=> D-ribulose 5-phosphate [generic compartment 1]. Genes: BAS2602. EC 5.3.1.6
- triose-phosphate isomerase: D-glyceraldehyde 3-phosphate <=> dihydroxyacetone phosphate [generic compartment 1]. Genes: BAS4987. EC 5.3.1.1
- 2,3-diketo-5-methylthiopentyl-1-phosphate enolase: 2-hydroxy-5-methylsulfanyl-3-oxopent-1-enyl phosphate <=> 5-methylsulfanyl-2,3-dioxopentyl phosphate [generic compartment 1]. Genes: BAS3946. EC 5.3.2.5
